Other glycan degradation - Kitasatospora purpeofusca
KEGG pathway kpur00511
Organism: Kitasatospora purpeofusca (Prokaryotes > Bacteria > Actinomycetota > Kitasatospora)
Genes are placed on KEGG's reference pathway by orthology. The organism may not use every step.
Only part of this genome's gene assignments is listed here.
Class: Metabolism > Glycan biosynthesis and metabolism

Genes:
- ACFCLZ_06630: beta-N-acetylhexosaminidase [K12373; EC 3.2.1.52]
